MapMan bin: Protein modification > phosphorylation > TKL protein kinase superfamily > LRR-X protein kinase families > protein kinase (LRR-Xc)
Species: Actinidia chinensis
Database: MapMan bin assignment (PLAZA 5.0)
Identifier: 18.4.1.10.3
Parent bin: Protein modification > phosphorylation > TKL protein kinase superfamily > LRR-X protein kinase families

Genes assigned to this bin (2):
- Actinidia17238
- Actinidia23329
